Glycerol degradation via glycerol kinase pathway in Plasmodium reichenowi

Class: Polyol metabolism. Proteins placed by automatic annotation (unreviewed entries).

Other members. Genes: GK (PRCDC_1350600, A0A060RYE6)
